Amino Acid Metabolism in Phycicoccus jejuensis NRRL B 24460
Subsystem of EMBL GEMs Phycicoccus jejuensis NRRL B 24460, a genome-scale metabolic model of Phycicoccus jejuensis NRRL B 24460. It holds 3 reactions and 5 genes.
The model file names no subsystems; reactions are grouped by the subsystem or pathway that their identifiers have in BiGG, VMH, KEGG or MetaCyc, so a group may be only a fragment of its pathway.

1. L-alanine dehydrogenase, EC 1.4.1.1
   L-Alanine + H2O + NAD+ -> H+ + NADH + Ammonium + Pyruvate  (cytosol)
   Genes: WP_084696862.1

2. Pyridoxal-5-phosphate synthase
   Glyceraldehyde 3-phosphate + L-Glutamine + Alpha-D-Ribose 5-phosphate -> L-Glutamate + H+ + 3 H2O + Phosphate + Pyridoxal 5'-phosphate  (cytosol)
   Genes: WP_030529118.1 and WP_030529123.1

3. Ornithine transacetylase, EC 2.3.1.35
   N2-Acetyl-L-ornithine + L-Glutamate <-> N-Acetyl-L-glutamate + Ornithine  (cytosol)
   Genes: WP_030527467.1 or WP_030529372.1